CMP-3-deoxy-D-manno-octulosonate biosynthesis in Zoogloea ramigera

Class: Nucleotide-sugar biosynthesis. Proteins placed by automatic annotation (unreviewed entries).

Sub-pathway: CMP-3-deoxy-D-manno-octulosonate from 3-deoxy-D-manno-octulosonate and CTP
Step 1 of 1: 3-deoxy-manno-octulosonate cytidylyltransferase (EC 2.7.7.38). Genes: kdsB (ZRA01_00690, A0A4Y4CP11)
  3-deoxy-alpha-D-manno-oct-2-ulosonate + CTP = CMP-3-deoxy-beta-D-manno-octulosonate + diphosphate [RHEA:23448]
